Rhot1
Organism: Mus musculus (translated from human by orthology)
Evidence: text mining, prediction, high-throughput screens or automatic expansion of pathway diagrams; not curated as such by hand
Identifier: Q8BG51
Protein name: Mitochondrial Rho GTPase 1

Text-mined or predicted regulation:
Transcription factors without a cited paper, each regulates transcription of Rhot1: Ctcf [ARACNe-GTEx, PAZAR, DoRothEA confidence D]; E2f1, Egr1, Ets1, Fos, Foxa1, Gata2, Gata3, Mitf, Prdm14, Stat1, Tfap2c [PAZAR, DoRothEA confidence D]; Tal1 [ENCODE-proximal]